# Sulfur relay system - Iamia majanohamensis
KEGG pathway ima04122
Organism: Iamia majanohamensis (Prokaryotes > Bacteria > Actinomycetota > Iamia)
Derived from the reference map by orthology, which does not show that the pathway is active here.
Class: Genetic Information Processing > Folding, sorting and degradation

Ubiquitin and ubiquitin-like proteins (Ubls) are signalling messengers that control many cellular functions, such as cell proliferation, apoptosis, and DNA repair. It is suggested that Ub-protein modification evolved from prokaryotic sulfurtransfer systems. Molybdenum cofactor (Moco) and thiamin are sulfur-containing cofactors whose biosynthesis includes a key sulfur transfer step that uses unique sulfur carrier proteins, MoaD and ThiS. Ubiquitin, MoaD, and ThiS are all structurally related proteins whose C-termini are activated through adenylation by homologous E1-like enzymes. s2T biosynthesis may share similar chemistry with Moco and thiamin synthesis. In Saccharomyces cerevisiae, Urm1 and Uba4 function as part of a ubl protein conjugation system, though they have sequence homology to bacterial sulfur-transfer enzymes and the ability to function in sulfur transfer.

## Interactions and regulation (reference wiring, genes placed by orthology)
  Key: -> activation, -| inhibition, => induced expression, =| repressed expression, --- binding, -+- dissociation, ..> indirect effect, -/- lost interaction, ... state change.
  PO878_03535 [moaD] -> PO878_02260 [MOCS2B]

## Genes
  PO878_03050: cysteine desulfurase family protein [K04487; EC 2.8.1.7]
  PO878_17210: cysteine desulfurase family protein [K04487; EC 2.8.1.7]
  PO878_18065: aminotransferase class V-fold PLP-dependent enzyme [K04487; EC 2.8.1.7]
  mnmA (PO878_18060): tRNA 2-thiouridine(34) synthase MnmA [K00566; EC 2.8.1.13]
  PO878_02260: molybdenum cofactor biosynthesis protein MoaE [K03635; EC 2.8.1.12]
  moaA (PO878_15695): GTP 3',8-cyclase MoaA [K03639; EC 4.1.99.22]
  PO878_03535: MoaD/ThiS family protein [K03636]
  PO878_08430: cysteine synthase family protein [K21148; EC 2.5.1.113]
